# Bacterial chemotaxis - Erwinia amylovora ATCC 49946
KEGG pathway eay02030
Organism: Erwinia amylovora ATCC 49946 (Prokaryotes > Bacteria > Enterobacteria > Erwinia)
Genes are placed on KEGG's reference pathway by orthology. The organism may not use every step.
Class: Cellular Processes > Cell motility

[Interactions and regulation (reference wiring, genes placed by orthology)]
- cheA activates cheY, cheB and EAM_1498 [cheV] by phosphorylation.
- cheB activates and inhibits cheD group (cheD, EAM_0446 [mcp], EAM_1741 [mcp], EAM_1769 [mcp], EAM_3353 [mcp], EAM_P112 [mcp], EAM_0463 [tsr], EAM_2544 [tsr], EAM_2816 [tsr], EAM_2026 [tap]) and aer by demethylation.
- aer activates the complex of cheW + cheA.
- cheD group activates the complex of cheW + cheA.
- cheY acts indirectly on the complex of fliN + fliM + fliG.
- The complex of fliN + fliM + fliG acts indirectly on the complex of motA + motB.
- cheR activates and inhibits cheD group and aer by methylation.
- cheZ inhibits cheY by dephosphorylation.
- fliN inhibits cheY by dephosphorylation.
- D-Ribose activates rbsB.
- D-Galactose activates mglB.
- Dipeptide activates dppA.
- dppA activates EAM_2026 [tap].
- EAM_2026 [tap] activates the complex of cheW + cheA.
- Serine activates EAM_0463 [tsr] group (cheD, EAM_0463 [tsr], EAM_2544 [tsr], EAM_2816 [tsr]).
- EAM_0463 [tsr] group activates the complex of cheW + cheA.

[Genes]
- EAM_0446: methyl-accepting chemotaxis protein [K03406]
- EAM_1741: methyl-accepting chemotaxis protein [K03406]
- EAM_1769: methyl-accepting chemotaxis protein [K03406]
- EAM_3353: methyl-accepting chemotaxis protein [K03406]
- EAM_P112: methyl-accepting chemotaxis protein [K03406]
- EAM_0463: methyl-accepting chemotaxis protein [K05874]
- cheD (EAM_2028): methyl-accepting chemotaxis protein [K05874]
- EAM_2544: methyl accpeting chemotaxis protein [K05874]
- EAM_2816: methyl-accepting chemotaxis protein [K05874]
- EAM_2026: methyl-accepting chemotaxis protein [K05877]
- aer (EAM_0329): aerotaxis receptor [K03776]
- rbsB (EAM_0018): D-ribose-binding periplasmic protein [K10439]
- mglB (EAM_2207): galactoside ABC transporter, substrate-binding protein [K10540]
- dppA (EAM_1766): periplasmic dipeptide transport protein [K12368]
- dppA (EAM_3394): dipeptide ABC transporter, substrate-binding protein [K12368]
- cheA (EAM_2030): chemotaxis protein CheA [K03407; EC 2.7.13.3]
- cheA (EAM_2538): chemotaxis protein [K03407; EC 2.7.13.3]
- cheW (EAM_2029): chemotaxis protein [K03408]
- cheW (EAM_2537): chemotaxis protein [K03408]
- cheY (EAM_2023): chemotaxis protein CheY (two-component response regulator) [K03413]
- cheY (EAM_2584): chemotaxis protein [K03413]
- cheZ (EAM_2022): chemotaxis protein CheZ [K03414]
- cheZ (EAM_2585): chemotaxis protein [K03414]
- cheB (EAM_2024): Chemotaxis response regulator protein-glutamate methylesterase [K03412; EC 3.1.1.61, 3.5.1.44]
- cheB (EAM_2583): putative chemotaxis response regulator protein-glutamate methylesterase [K03412; EC 3.1.1.61, 3.5.1.44]
- EAM_1498: putative chemotaxis protein (two-component response regulator) [K03415]
- cheR (EAM_2025): chemotaxis protein methyltransferase [K00575; EC 2.1.1.80]
- cheR (EAM_2582): chemotaxis protein methyltransferase [K00575; EC 2.1.1.80]
- fliG (EAM_1495): flagellar motor switch protein [K02410]
- fliG (EAM_2579): flagellar motor switch protein [K02410]
- fliM (EAM_1489): flagellar motor switch protein [K02416]
- fliM (EAM_2573): flagellar motor switch protein [K02416]
- fliN (EAM_1488): flagellar motor switch protein [K02417]
- fliN (EAM_2572): flagellar motor switch protein [K02417]
- motA (EAM_2032): chemotaxis protein [K02556]
- motA (EAM_2540): chemotaxis protein (motility protein A) [K02556]
- motB (EAM_2031): chemotaxis protein [K02557]
- motB (EAM_2539): chemotaxis protein (motility protein B) [K02557]
